Protein biosynthesis > translation elongation > eEF2 mRNA-translocation factor activity > regulatory eEF2 diphthamide-modification > diphthamide biosynthesis chaperone (DPH3)
Beta vulgaris subsp. vulgaris, MapMan bin assignment (MapMan store resource 534)

Identifier: 17.4.2.2.3
Parent bin: Protein biosynthesis > translation elongation > eEF2 mRNA-translocation factor activity > regulatory eEF2 diphthamide-modification

Genes assigned to this bin (2):
- bv5_108670_pujs
- bv9_218380_jzze
